Dimethylallyl diphosphate biosynthesis in Planobispora rosea

Class: Isoprenoid biosynthesis. Proteins placed by automatic annotation (unreviewed entries).

Sub-pathway: dimethylallyl diphosphate from (2E)-4-hydroxy-3-methylbutenyl diphosphate
Step 1 of 1: 4-hydroxy-3-methylbut-2-enyl diphosphate reductase (EC 1.17.7.4). Genes: ispH (Pro02_33630, A0A8J3S2F5)
  isopentenyl diphosphate + 2 oxidized [2Fe-2S]-[ferredoxin] + H2O = (2E)-4-hydroxy-3-methylbut-2-enyl diphosphate + 2 reduced [2Fe-2S]-[ferredoxin] + 2 H(+) [RHEA:24488]
  dimethylallyl diphosphate + 2 oxidized [2Fe-2S]-[ferredoxin] + H2O = (2E)-4-hydroxy-3-methylbut-2-enyl diphosphate + 2 reduced [2Fe-2S]-[ferredoxin] + 2 H(+) [RHEA:24825]

Sub-pathway: dimethylallyl diphosphate from isopentenyl diphosphate
Step 1 of 1: isopentenyl-diphosphate Delta-isomerase (EC 5.3.3.2). Genes: idi (Pro02_00660, A0A8J3S0Z2)
  isopentenyl diphosphate = dimethylallyl diphosphate [RHEA:23284]
